L-lysine biosynthesis via AAA pathway in Cryptococcus deuterogattii R265

Class: Amino-acid biosynthesis. Proteins placed by automatic annotation (unreviewed entries).

Sub-pathway: L-alpha-aminoadipate from 2-oxoglutarate
Step 1 of 5: homocitrate synthase (EC 2.3.3.14). Genes: CNBG_0572 (A0A095C4K8)
  acetyl-CoA + 2-oxoglutarate + H2O = (2R)-homocitrate + CoA + H(+) [RHEA:12929]
Step 3 of 5: homoaconitate hydratase (EC 4.2.1.36). Genes: CNBG_3213 (A0A095C9V1)
  (2R,3S)-homoisocitrate = cis-homoaconitate + H2O [RHEA:15485]

Sub-pathway: L-lysine from L-alpha-aminoadipate (fungal route)
Step 1 of 3: L-2-aminoadipate reductase (EC 1.2.1.95); L-aminoadipate-semialdehyde dehydrogenase (EC 1.2.1.31). Genes: CNBG_2041 (A0A095EFP2)
  (S)-2-amino-6-oxohexanoate + AMP + diphosphate + NADP(+) = L-2-aminoadipate + NADPH + ATP + H(+) [RHEA:46936]
  (S)-2-amino-6-oxohexanoate + NADP(+) + H2O = L-2-aminoadipate + NADPH + 2 H(+) [RHEA:12304]
  (S)-2-amino-6-oxohexanoate + NAD(+) + H2O = L-2-aminoadipate + NADH + 2 H(+) [RHEA:12308]
Step 3 of 3: saccharopine dehydrogenase (NAD(+), L-lysine-forming) (EC 1.5.1.7). Genes: CNBG_5912 (A0A095CKX5)
  L-saccharopine + NAD(+) + H2O = L-lysine + 2-oxoglutarate + NADH + H(+) [RHEA:12440]
